Sphingolipid metabolism in Metarhizium hybridum

Class: Lipid metabolism. Proteins placed by automatic annotation (unreviewed entries).

Other members. Genes: MAN_06524 (A0A0B4EQP4), MAN_06277 (A0A0B4FHF5), MAN_04280 (A0A0B4FI32)
